Pathway: Phenylalanine metabolism - Aethina tumida (small hive beetle)
KEGG pathway atd00360
Organism: Aethina tumida (small hive beetle) (Eukaryotes > Animals > Insects > Coleoptera)
Projected from a reference pathway through KEGG orthologs, so not all of it need apply to this organism.
Class: Metabolism > Amino acid metabolism

## Reactions
  Phenylpyruvate <=> L-Phenylalanine. L-Phenylalanine + 2-Oxoglutarate <=> Phenylpyruvate + L-Glutamate (R00694, EC 2.6.1.1, 2.6.1.5). Catalysed by tyrosine aminotransferase: 109596879; aspartate aminotransferase, cytoplasmic: Got1 (109594187), 109599868; aspartate aminotransferase, mitochondrial: Got2 (109604370).
  Phenylpyruvate => 2-Hydroxyphenylacetate. Phenylpyruvate + Oxygen <=> 2-Hydroxyphenylacetate + CO2 (R01372, EC 1.13.11.27). Catalysed by 4-hydroxyphenylpyruvate dioxygenase: 109594483.
  Phenylpyruvate <=> 2-Hydroxy-3-phenylpropenoate (R01378, EC 5.3.2.1). Catalysed by phenylpyruvate tautomerase: 109602756.
  L-Phenylalanine => Phenethylamine. L-Phenylalanine <=> Phenethylamine + CO2 (R00699, EC 4.1.1.28). Catalysed by aromatic-L-amino-acid/L-tryptophan decarboxylase: Ddc (109605737), 109605738, 109605745.
  L-Phenylalanine => L-Tyrosine. Tetrahydrobiopterin + L-Phenylalanine + Oxygen <=> Dihydrobiopterin + L-Tyrosine + H2O (R01795, EC 1.14.16.1). Catalysed by phenylalanine-4-hydroxylase: 109596816.
